One subsystem of EMBL GEMs Legionella cherrii ORW, a genome-scale metabolic model of Legionella cherrii ORW: 5 reactions and 3 genes.
The model file names no subsystems; reactions are grouped by the subsystem or pathway that their identifiers have in BiGG, VMH, KEGG or MetaCyc, so a group may be only a fragment of its pathway.

reaction | equation | compartment | EC | gene rule | PMID
3-hydroxyacyl-CoA dehydratase (3-hydroxyisobutyryl-CoA) (mitochondria) | H2O + 2-Methylprop-2-enoyl-CoA → (S)-3-Hydroxyisobutyryl-CoA | cytosol | 4.2.1.17 | - | -
2 Methylprop 2 enoyl CoA  2 Methylbut 2 enoyl CoA | H2O + Trans-2-Methylbut-2-enoyl-CoA ⇌ (S)-3-Hydroxy-2-methylbutyryl-CoA | cytosol | 4.2.1.17 | - | -
3 hydroxyacyl CoA dehydrogenase  2 Methylacetoacetyl CoA | NAD+ + (S)-3-Hydroxy-2-methylbutyryl-CoA ⇌ H+ + NADH + 2-Methyl-3-acetoacetyl-CoA | cytosol | 1.1.1.35 | WP_058387622.1 | -
2-Methylacetyl-CoA thiolase | CoA + 2-Methyl-3-acetoacetyl-CoA → Acetyl-CoA + Propanoyl-CoA | cytosol | 2.3.1.9 | WP_028380674.1 or WP_028381867.1 | -
2-oxoisovalerate dehydrogenase (acylating; 3-methyl-2-oxopentanoate) | (S)-3-Methyl-2-oxopentanoate + CoA + NAD+ → CO2 + NADH + 2-Methylbutanoyl-CoA | cytosol | 1.2.1.25 | - | -

Genes: WP_058387622.1, WP_028380674.1, WP_028381867.1

Subsystem: Valine, leucine and isoleucine degradation